Organism: Magnolia biondii
Source: MapMan bin assignment (PLAZA 5.0)

Subgroup 1 (1):
MBI10_g03528_MAGBIO

Trans-long-chain prenyl (1):
MBI18_g11223_MAGBIO

MapMan bin: Coenzyme metabolism > prenylquinone biosynthesis > solanesyl diphosphate synthase activities
Identifier: 7.8.2
Parent bin: Coenzyme metabolism > prenylquinone biosynthesis
Child terms with annotated genes: Coenzyme metabolism > prenylquinone biosynthesis > solanesyl diphosphate synthase activities > solanesyl diphosphate synthase (SPS1/2) (1); Coenzyme metabolism > prenylquinone biosynthesis > solanesyl diphosphate synthase activities > trans-long-chain prenyl diphosphate synthase (PPPS) (1)
